Pathway: Carbon fixation pathways in prokaryotes - Allochromatium vinosum
KEGG pathway alv00720
Organism: Allochromatium vinosum (Prokaryotes > Bacteria > other Gammaproteobacteria > Allochromatium)
Genes are placed on KEGG's reference pathway by orthology. The organism may not use every step.
Class: Metabolism > Energy metabolism

Phosphate acetyltransferase-acetate kinase pathway, acetyl-CoA => acetate (module M00579, complete in this genome):
1) Acetyl-CoA <=> Acetyl phosphate. Acetyl-CoA + Orthophosphate <=> CoA + Acetyl phosphate (R00230, EC 2.3.1.8). Catalysed by phosphate acetyltransferase: Alvin_0609.
2) Acetyl phosphate <=> Acetate. ATP + Acetate <=> ADP + Acetyl phosphate (R00315, EC 2.7.2.1). Catalysed by acetate kinase: Alvin_0610.

Reductive citrate cycle (Arnon-Buchanan cycle) (module M00173, partly present):
1) Acetyl-CoA => Pyruvate. 2 Reduced ferredoxin + Acetyl-CoA + CO2 + 2 H+ <=> 2 Oxidized ferredoxin + Pyruvate + CoA (R01196, EC 1.2.7.1). Catalysed by pyruvate-ferredoxin/flavodoxin oxidoreductase: Alvin_0264, Alvin_1172. Alternatively: Pyruvate + CoA + Oxidized flavodoxin <=> Acetyl-CoA + CO2 + Reduced flavodoxin (R10866, EC 1.2.8.1). Catalysed by pyruvate-ferredoxin/flavodoxin oxidoreductase: Alvin_0264, Alvin_1172.
2) Pyruvate => Phosphoenolpyruvate. ATP + Pyruvate + H2O <=> AMP + Phosphoenolpyruvate + Orthophosphate (R00199, EC 2.7.9.2). Catalysed by pyruvate, water dikinase: Alvin_0839. Alternatively: ATP + Pyruvate + Orthophosphate <=> AMP + Phosphoenolpyruvate + Diphosphate (R00206, EC 2.7.9.1). Catalysed by pyruvate, orthophosphate dikinase: Alvin_2105.
3) Phosphoenolpyruvate => Oxaloacetate. Orthophosphate + Oxaloacetate <=> H2O + Phosphoenolpyruvate + CO2 (R00345, EC 4.1.1.31). Catalysed by phosphoenolpyruvate carboxylase: Alvin_2986.
- Alternative to steps 2-3: Pyruvate => Oxaloacetate. ATP + Pyruvate + HCO3- <=> ADP + Orthophosphate + Oxaloacetate (R00344, EC 6.4.1.1). Catalysed by pyruvate carboxylase subunit A: Alvin_1669; pyruvate carboxylase subunit B: Alvin_1668.
4) Oxaloacetate => (S)-Malate. Reaction R00342. No gene is listed for this step.
5) (S)-Malate <=> Fumarate. (S)-Malate <=> Fumarate + H2O (R01082, EC 4.2.1.2). Catalysed by fumarate hydratase, class I: Alvin_0979.
6) Fumarate <=> Succinate. Quinone + Succinate <=> Hydroquinone + Fumarate (R02164, EC 1.3.5.1). Catalysed by succinate dehydrogenase flavoprotein subunit: Alvin_1961; succinate dehydrogenase iron-sulfur subunit: Alvin_1653; succinate dehydrogenase cytochrome b subunit: Alvin_1963; succinate dehydrogenase membrane anchor subunit: Alvin_1962.
7) Succinate => Succinyl-CoA. ATP + Succinate + CoA <=> ADP + Orthophosphate + Succinyl-CoA (R00405, EC 6.2.1.5). Catalysed by succinyl-CoA synthetase alpha subunit: Alvin_1506; succinyl-CoA synthetase beta subunit: Alvin_1505.
8) Succinyl-CoA => 2-Oxoglutarate. Reaction R01197. No gene is listed for this step.
9) 2-Oxoglutarate => Isocitrate. Isocitrate + NADP+ <=> 2-Oxoglutarate + CO2 + NADPH + H+ (R00267, EC 1.1.1.42). Catalysed by isocitrate dehydrogenase: Alvin_2218.
10) Isocitrate => cis-Aconitate. Isocitrate <=> cis-Aconitate + H2O (R01900, EC 4.2.1.3). Catalysed by aconitate hydratase A / 2-methylisocitrate dehydratase: Alvin_1513.
11) cis-Aconitate => Citrate. Citrate <=> cis-Aconitate + H2O (R01325, EC 4.2.1.3). Catalysed by aconitate hydratase A / 2-methylisocitrate dehydratase: Alvin_1513.
12) Citrate => (3S)-Citryl-CoA. Reaction R01322. No gene is listed for this step.
13) (3S)-Citryl-CoA => Oxaloacetate + Acetyl-CoA. Reaction R00354. No gene is listed for this step.

Further reactions:
- Acetyl-CoA => Malonyl-CoA. ATP + Acetyl-CoA + HCO3- <=> ADP + Orthophosphate + Malonyl-CoA (R00742, EC 6.4.1.2). Catalysed by acetyl-CoA carboxylase, biotin carboxylase subunit: Alvin_1906; acetyl-CoA carboxylase carboxyl transferase subunit alpha: Alvin_0693; acetyl-CoA carboxylase carboxyl transferase subunit beta: Alvin_1599; acetyl-CoA carboxylase biotin carboxyl carrier protein: Alvin_1907.
- Acetoacetyl-CoA => Acetyl-CoA. 2 Acetyl-CoA <=> CoA + Acetoacetyl-CoA (R00238, EC 2.3.1.9). Catalysed by acetyl-CoA C-acetyltransferase: Alvin_0063.
- 10-Formyltetrahydrofolate => 5,10-Methenyltetrahydrofolate. 5,10-Methenyltetrahydrofolate + H2O <=> 10-Formyltetrahydrofolate + H+ (R01655, EC 3.5.4.9). Catalysed by methylenetetrahydrofolate dehydrogenase (NADP+) / methenyltetrahydrofolate cyclohydrolase: Alvin_2030.
- 5,10-Methenyltetrahydrofolate => 5,10-Methylenetetrahydrofolate. 5,10-Methylenetetrahydrofolate + NADP+ <=> 5,10-Methenyltetrahydrofolate + NADPH (R01220, EC 1.5.1.5). Catalysed by methylenetetrahydrofolate dehydrogenase (NADP+) / methenyltetrahydrofolate cyclohydrolase: Alvin_2030.
- 5,10-Methylenetetrahydrofolate => 5-Methyltetrahydrofolate. 5-Methyltetrahydrofolate + NAD+ <=> 5,10-Methylenetetrahydrofolate + NADH + H+ (R07168, EC 1.5.1.54). Catalysed by methylenetetrahydrofolate reductase (NADH): Alvin_0321.
- Acetate => Acetyl-CoA. ATP + Acetate + CoA <=> AMP + Diphosphate + Acetyl-CoA (R00235, EC 6.2.1.1). Catalysed by acetyl-CoA synthetase: Alvin_0165.

Modules complete in this genome:
- Phosphate acetyltransferase-acetate kinase pathway, acetyl-CoA => acetate (M00579)
